Pyridoxine 5'-phosphate biosynthesis in Pseudogemmobacter humi

Class: Cofactor biosynthesis. Proteins placed by automatic annotation (unreviewed entries).

Sub-pathway: pyridoxine 5'-phosphate from D-erythrose 4-phosphate
Step 4 of 5: 4-hydroxythreonine-4-phosphate dehydrogenase (EC 1.1.1.262). Genes: pdxA1 (XINFAN_02451, A0A3P5X6G8)
  4-(phosphooxy)-L-threonine + NAD(+) = 3-amino-2-oxopropyl phosphate + CO2 + NADH [RHEA:32275]
Step 5 of 5: pyridoxine 5'-phosphate synthase (EC 2.6.99.2). Genes: pdxJ (XINFAN_01565, A0A3P5XCC9)
  3-amino-2-oxopropyl phosphate + 1-deoxy-D-xylulose 5-phosphate = pyridoxine 5'-phosphate + phosphate + 2 H2O + H(+) [RHEA:15265]
